Organism: Morus notabilis. Proteins placed by automatic annotation (unreviewed entries).

Member: chlorophyllase (EC 3.1.1.14). Genes: L484_009117 (W9R1A9), L484_002352 (W9RA03)
  a chlorophyll + H2O = a chlorophyllide + phytol + H(+) [RHEA:19605]
Other members. Genes: L484_002351 (W9RQ89)

Pathway: chlorophyll degradation (porphyrin-containing compound metabolism) in Morus notabilis.
